Phytoene biosynthesis in Solirubrobacter pauli

Class: Carotenoid biosynthesis. Proteins placed by automatic annotation (unreviewed entries).

Other members. Genes: C8N24_4538 (A0A660KZM3), C8N24_1081 (A0A660L9P9)
